Organism: Oryza sativa Japonica Group
Source: MapMan bin assignment (MapMan store resource 541)

Genes assigned to this bin (1):
- LOC4335102 (electron transfer flavoprotein subunit beta, mitochondrial-like)

MapMan bin: Amino acid metabolism > amino acid degradation > branched-chain amino acids > acyl-CoA dehydrogenase oxidation > ETF electron transfer flavoprotein heterodimer > subunit beta
Identifier: 4.6.7.8.1.2
Parent bin: Amino acid metabolism > amino acid degradation > branched-chain amino acids > acyl-CoA dehydrogenase oxidation > ETF electron transfer flavoprotein heterodimer
